L-proline degradation into L-glutamate in Zygotorulaspora mrakii

Class: Amino-acid degradation. Proteins placed by automatic annotation (unreviewed entries).

Sub-pathway: L-glutamate from L-proline
Step 2 of 2: L-glutamate gamma-semialdehyde dehydrogenase (EC 1.2.1.88). Genes: HG535_0A04300 (A0A7H9AVU2), HG535_0D06310 (A0A7H9B4M1)
  L-glutamate 5-semialdehyde + NAD(+) + H2O = L-glutamate + NADH + 2 H(+) [RHEA:30235]
